# Protein translocation > endoplasmic reticulum > co-translational insertion system > SRP (signal recognition particle) complex > component SRP72

Organism: Digitaria exilis
Source: MapMan bin assignment (PLAZA 5.0)

Genes assigned to this bin (4):
- Dexi3B01G0012900
- Dexi3A01G0012700
- Dexi5A01G0034890
- Dexi5B01G0034940

Identifier: 23.3.1.1.2
Parent bin: Protein translocation > endoplasmic reticulum > co-translational insertion system > SRP (signal recognition particle) complex
